Organism: Alkalimonas amylolytica. Proteins placed by automatic annotation (unreviewed entries).

Member: 6-carboxytetrahydropterin synthase (EC 4.1.2.50). Genes: SAMN04488051_10251 (A0A1H3Z6B6)
  7,8-dihydroneopterin 3'-triphosphate + H2O = 6-carboxy-5,6,7,8-tetrahydropterin + triphosphate + acetaldehyde + 2 H(+) [RHEA:27966]
Member: 7-carboxy-7-deazaguanine synthase (EC 4.3.99.3). Genes: queE (SAMN04488051_103193, A0A1H4B6W1)
  6-carboxy-5,6,7,8-tetrahydropterin + H(+) = 7-carboxy-7-carbaguanine + NH4(+) [RHEA:27974]
Member: 7-cyano-7-deazaguanine synthase (EC 6.3.4.20). Genes: queC (SAMN04488051_103194, A0A1H4B692)
  7-carboxy-7-carbaguanine + NH4(+) + 2 ATP = 7-cyano-7-carbaguanine + 2 AMP + 2 diphosphate + 2 H(+) [RHEA:27982]

Pathway: 7-cyano-7-deazaguanine biosynthesis (purine metabolism) in Alkalimonas amylolytica.
